Protoporphyrin-IX biosynthesis in Haloarcula hispanica N601

Class: Porphyrin-containing compound metabolism. Proteins placed by automatic annotation (unreviewed entries).

Sub-pathway: 5-aminolevulinate from L-glutamyl-tRNA(Glu)
Step 1 of 2: glutamyl-tRNA reductase (EC 1.2.1.70). Genes: hemA (HISP_11425, V5TPM4)
  (S)-4-amino-5-oxopentanoate + tRNA(Glu) + NADP(+) = L-glutamyl-tRNA(Glu) + NADPH + H(+) [RHEA:12344]
Step 2 of 2: glutamate-1-semialdehyde 2,1-aminomutase (EC 5.4.3.8). Genes: hemL (HISP_15500, V5TQW2)
  (S)-4-amino-5-oxopentanoate = 5-aminolevulinate [RHEA:14265]

Sub-pathway: coproporphyrinogen-III from 5-aminolevulinate
Step 1 of 4: porphobilinogen synthase (EC 4.2.1.24). Genes: HISP_15410 (V5TQU7)
  2 5-aminolevulinate = porphobilinogen + 2 H2O + H(+) [RHEA:24064]
